Coenzyme A biosynthesis in Bifidobacterium commune

Class: Cofactor biosynthesis. Proteins placed by automatic annotation (unreviewed entries).

Sub-pathway: CoA from (R)-pantothenate
Step 1 of 5: pantothenate kinase (EC 2.7.1.33). Genes: coaX (GA0061077_0666, A0A1C4H3S0)
  (R)-pantothenate + ATP = (R)-4'-phosphopantothenate + ADP + H(+) [RHEA:16373]
Step 4 of 5: pantetheine-phosphate adenylyltransferase (EC 2.7.7.3). Genes: coaD (GA0061077_1331, A0A1C4H7N1)
  (R)-4'-phosphopantetheine + ATP + H(+) = 3'-dephospho-CoA + diphosphate [RHEA:19801]
Step 5 of 5: dephospho-CoA kinase (EC 2.7.1.24). Genes: coaE (GA0061077_0587, A0A1C4H2S5)
  3'-dephospho-CoA + ATP = ADP + CoA + H(+) [RHEA:18245]
